# External stimuli response

Organism: Physcomitrium patens
Source: MapMan bin assignment (PLAZA 5.0)

External stimuli response > light (58):
LOC112272635, LOC112273595, LOC112273862, LOC112274209, LOC112274866, LOC112275291, LOC112275935, LOC112275955, LOC112276316, LOC112277289, LOC112278340, LOC112278948, LOC112279323, LOC112279654, LOC112279967, LOC112280174, LOC112280215, LOC112280239, LOC112281688, LOC112281884, LOC112282922, LOC112282983, LOC112283291, LOC112283958, LOC112284052,
LOC112284608, LOC112284749, LOC112285085, LOC112287096, LOC112287617, LOC112287668, LOC112287918, LOC112288707, LOC112288738, LOC112289282, LOC112289678, LOC112290571, LOC112290861, LOC112291080, LOC112291247, LOC112291637, LOC112291941, LOC112292499, LOC112292988, LOC112293040, LOC112293278, LOC112293555, LOC112293674, LOC112294606, LOC112294685,
LOC112295549, Pp3c16_26050, Pp3c18_1980, Pp3c1_23790, Pp3c27_400, Pp3c3_10730, Pp3c7_14320, Pp3c7_20480

External stimuli response > symbiont (32):
- LOC112287342 (ion channel POLLUX)
- LOC112283644 (putative ion channel POLLUX)
- LOC112272686 (palmitoyl-acyl carrier protein thioesterase, chloroplastic)
- LOC112275876 (protein CYCLOPS)
- Pp3c17_4375
- LOC112283392 (uncharacterized LOC112283392)
- LOC112293568 (DELLA protein RGL3)
- LOC112276910 (putative ion channel CASTOR)
- LOC112282264 (protein LYK5)
- Pp3c17_4370
- LOC112283144 (palmitoyl-acyl carrier protein thioesterase, chloroplastic)
- Pp3c19_2720
- LOC112274473 (calcium and calcium/calmodulin-dependent serine/threonine-protein kinase)
- LOC112292789 (protein NLP6)
- LOC112282220 (scarecrow-like protein 32)
- LOC112272685 (calcium and calcium/calmodulin-dependent serine/threonine-protein kinase)
- LOC112282694 (uncharacterized LOC112282694)
- LOC112289804 (protein NLP9)
- LOC112275200 (protein NLP9)
- LOC112296151 (uncharacterized LOC112296151)
- LOC112286382 (protein NLP3)
- LOC112293470 (uncharacterized LOC112293470)
- LOC112285043 (protein LYK5)
- LOC112274729 (palmitoyl-acyl carrier protein thioesterase, chloroplastic)
- LOC112287827 (uncharacterized LOC112287827)
- LOC112274563 (palmitoyl-acyl carrier protein thioesterase, chloroplastic)
- LOC112295522 (palmitoyl-acyl carrier protein thioesterase, chloroplastic)
- LOC112273813 (DELLA protein RGL3)
- LOC112294807 (putative ion channel POLLUX-like 2)
- LOC112279152 (protein NODULATION SIGNALING PATHWAY 1)
- LOC112277174 (uncharacterized LOC112277174)
- LOC112275212 (protein NLP9)

External stimuli response > virus (8):
LOC112278039, LOC112279071, LOC112282573, LOC112282786, LOC112282795, LOC112283201, LOC112289541, LOC112289603

External stimuli response > multi-stress (5):
- LOC112277655 (uncharacterized LOC112277655)
- LOC112287670 (uncharacterized LOC112287670)
- LOC112280957 (uncharacterized LOC112280957)
- Pp3c24_14170
- LOC112294517 (uncharacterized LOC112294517)

External stimuli response > gravity (6):
- LOC112295798 (protein SCARECROW)
- LOC112284300 (protein SHORT-ROOT)
- LOC112284708 (chaperone protein dnaJ 15)
- LOC112285533 (chaperone protein dnaJ 15)
- LOC112279712 (protein SHORT-ROOT)
- LOC112288628 (chaperone protein dnaJ 15)

External stimuli response > temperature (25):
LOC112276563 LOC112277041 LOC112284762 LOC112283522 LOC112280339 LOC112282656 Pp3c5_7880 LOC112279967 LOC112285877 LOC112292197 LOC112277289 LOC112287800 LOC112293278 LOC112281688 LOC112295998 LOC112278340 Pp3s42_340 LOC112293555 LOC112289282 LOC112282897 Pp3s42_344 LOC112278867 LOC112287930 LOC112285723 LOC112293274

External stimuli response > drought (6):
LOC112279044, LOC112280635, LOC112290561, LOC112291749, Pp3c17_13030, Pp3c17_13031

External stimuli response > salinity (9):
LOC112293732 LOC112275164 LOC112275346 LOC112289972 LOC112286004 LOC112296036 LOC112292391 LOC112288136 LOC112284561

External stimuli response > toxic compounds (10):
Pp3c14_10090, LOC112281303, Pp3c16_18500, LOC112292370, LOC112274815, LOC112289579, Pp3c1_27510, LOC112287584, LOC112281393, Pp3c16_18502

External stimuli response > pathogen (40):
LOC112273665, LOC112274579, LOC112275080, LOC112275529, LOC112277555, LOC112277942, LOC112278128, LOC112278174, LOC112278267, LOC112278484, LOC112279514, LOC112280019, LOC112280930, LOC112282536, LOC112282602, LOC112282882, LOC112283455, LOC112283883, LOC112284288, LOC112284489, LOC112285452, LOC112285799, LOC112286233, LOC112286887, LOC112287110,
LOC112287415, LOC112287780, LOC112288437, LOC112289240, LOC112290358, LOC112291291, LOC112291481, LOC112291552, LOC112292066, LOC112292828, LOC112293095, LOC112294041, LOC112295458, Pp3c1_3280, Pp3s46_180

Identifier: 26
Child terms with annotated genes: External stimuli response > light (58); External stimuli response > symbiont (32); External stimuli response > virus (8); External stimuli response > multi-stress (5); External stimuli response > gravity (6); External stimuli response > temperature (25); External stimuli response > drought (6); External stimuli response > salinity (9); External stimuli response > toxic compounds (10); External stimuli response > pathogen (40)
